Riboflavin biosynthesis in Epilithonimonas hispanica

Class: Cofactor biosynthesis. Proteins placed by automatic annotation (unreviewed entries).

Sub-pathway: 2-hydroxy-3-oxobutyl phosphate from D-ribulose 5-phosphate
Step 1 of 1: 3,4-dihydroxy-2-butanone-4-phosphate synthase (EC 4.1.99.12). Genes: ribB (DRF58_10455, A0A3D9CWV3)
  D-ribulose 5-phosphate = (2S)-2-hydroxy-3-oxobutyl phosphate + formate + H(+) [RHEA:18457]

Sub-pathway: 5-amino-6-(D-ribitylamino)uracil from GTP
Step 1 of 4: GTP cyclohydrolase II (EC 3.5.4.25). Genes: ribA (DRF58_13245, A0A3D9CSI5), ribA (DRF58_10395, A0A3D9CWU3)
  GTP + 4 H2O = 2,5-diamino-6-hydroxy-4-(5-phosphoribosylamino)-pyrimidine + formate + 2 phosphate + 3 H(+) [RHEA:23704]
Step 2 of 4: diaminohydroxyphosphoribosylaminopyrimidine deaminase (EC 3.5.4.26); 5-amino-6-(5-phosphoribosylamino)uracil reductase (EC 1.1.1.193). Genes: ribD (DRF58_02015, A0A3D9D491)
  2,5-diamino-6-hydroxy-4-(5-phosphoribosylamino)-pyrimidine + H2O + H(+) = 5-amino-6-(5-phospho-D-ribosylamino)uracil + NH4(+) [RHEA:21868]
  5-amino-6-(5-phospho-D-ribitylamino)uracil + NADP(+) = 5-amino-6-(5-phospho-D-ribosylamino)uracil + NADPH + H(+) [RHEA:17845]

Sub-pathway: riboflavin from 2-hydroxy-3-oxobutyl phosphate and 5-amino-6-(D-ribitylamino)uracil
Step 1 of 2: 6,7-dimethyl-8-ribityllumazine synthase (EC 2.5.1.78). Genes: ribH (DRF58_06670, A0A3D9CZY2)
  (2S)-2-hydroxy-3-oxobutyl phosphate + 5-amino-6-(D-ribitylamino)uracil = 6,7-dimethyl-8-(1-D-ribityl)lumazine + phosphate + 2 H2O + H(+) [RHEA:26152]
